DNA damage response > nonhomologous end-joining (NHEJ) repair
Avicennia marina, MapMan bin assignment (PLAZA 5.0)

Identifier: 14.4
Parent bin: DNA damage response
Child terms with annotated genes: DNA damage response > nonhomologous end-joining (NHEJ) repair > Ku70-Ku80 helicase complex (2); DNA damage response > nonhomologous end-joining (NHEJ) repair > KU-helicase-associated DNA exonuclease (WEX) (1); DNA damage response > nonhomologous end-joining (NHEJ) repair > LIG4-XRCC4 ligase complex (2); DNA damage response > nonhomologous end-joining (NHEJ) repair > DNA ligase (LIG6) (1)

DNA damage response > nonhomologous end-joining (NHEJ) repair > Ku70-Ku80 helicase complex (2):
MSTRG.20748 MSTRG.17865

DNA damage response > nonhomologous end-joining (NHEJ) repair > KU-helicase-associated DNA exonuclease (WEX) (1):
- MSTRG.9797

DNA damage response > nonhomologous end-joining (NHEJ) repair > LIG4-XRCC4 ligase complex (2):
MSTRG.4101, MSTRG.5939

DNA damage response > nonhomologous end-joining (NHEJ) repair > DNA ligase (LIG6) (1):
- MSTRG.23601
